Folate biosynthesis in Changchengzhania lutea SM1355

Genome GCF_006974145.1 (Bacteroidota); 7 of 9 orthologous groups present.

- FolE, GTP cyclohydrolase I (COG0302; EC 3.5.4.16): FAF07_RS01885 (WP_142783509.1, 225 aa), FAF07_RS18085 (WP_142786436.1, 195 aa)
  GTP + H2O = 7,8-dihydroneopterin 3'-triphosphate + formate + H(+)
- NIF3, GTP cyclohydrolase II (COG0327; EC 3.5.4.16): FAF07_RS12565 (WP_142785430.1, 364 aa)
  GTP + H2O = 7,8-dihydroneopterin 3'-triphosphate + formate + H(+)
- FolB, Dihydroneopterin aldolase (COG1539; EC 4.1.2.25): FAF07_RS07485 (WP_142784510.1, 120 aa)
  7,8-dihydroneopterin = 6-hydroxymethyl-7,8-dihydropterin + glycolaldehyde
- FolK, 7,8-dihydro-6-hydroxymethylpterin-pyrophosphokinase (COG0801; EC 2.7.6.3): FAF07_RS10125 (WP_142785002.1, 376 aa)
  6-hydroxymethyl-7,8-dihydropterin + ATP = (7,8-dihydropterin-6-yl)methyl diphosphate + AMP + H(+)
- FolP, Dihydropteroate synthase (COG0294; EC 2.5.1.15): FAF07_RS01815 (WP_142783496.1, 274 aa)
  (7,8-dihydropterin-6-yl)methyl diphosphate + 4-aminobenzoate = 7,8-dihydropteroate + diphosphate
- FolC, Folylpolyglutamate synthase/Dihydrofolate synthase (COG0285; EC 6.3.2.12;EC 6.3.2.17): FAF07_RS04430 (WP_142783971.1, 406 aa)
  7,8-dihydropteroate + L-glutamate + ATP = 7,8-dihydrofolate + ADP + phosphate + H(+); (6S)-5,6,7,8-tetrahydrofolyl-(gamma-L-Glu)(n) + L-glutamate + ATP = (6S)-5,6,7,8-tetrahydrofolyl-(gamma-L-Glu)(n+1) + ADP + phosphate + H(+)
- FolA, Dihydrofolate reductase (COG0262; EC 1.5.1.3): FAF07_RS04975 (WP_142784065.1, 184 aa), FAF07_RS10260 (WP_142785026.1, 310 aa)
  (6S)-5,6,7,8-tetrahydrofolate + NADP(+) = 7,8-dihydrofolate + NADPH + H(+)
Not found in this genome: FolE2 (COG1469), PhoA (COG1785)
